Carbon fixation in photosynthetic organisms - Shewanella bicestrii
KEGG pathway sbj00710
Organism: Shewanella bicestrii (Prokaryotes > Bacteria > other Gammaproteobacteria > Shewanella)
Genes are placed on KEGG's reference pathway by orthology. The organism may not use every step.
Class: Metabolism > Energy metabolism

## CAM (Crassulacean acid metabolism), dark (module M00168, complete in this genome)
Step 1: Phosphoenolpyruvate + CO2 => Oxaloacetate. Orthophosphate + Oxaloacetate <=> H2O + Phosphoenolpyruvate + CO2 (R00345, EC 4.1.1.31). Catalysed by phosphoenolpyruvate carboxylase: CF168_01280.
Step 2: Oxaloacetate => (S)-Malate. (S)-Malate + NAD+ <=> Oxaloacetate + NADH + H+ (R00342, EC 1.1.1.37). Catalysed by malate dehydrogenase: CF168_03240.

## Reductive pentose phosphate cycle (Calvin cycle) (module M00165, partly present)
Step 1: CO2 + D-Ribulose 1,5-bisphosphate => 3-Phospho-D-glycerate. Reaction R00024. No gene is listed for this step.
Step 2: 3-Phospho-D-glycerate => 3-Phospho-D-glyceroyl phosphate. ATP + 3-Phospho-D-glycerate <=> ADP + 3-Phospho-D-glyceroyl phosphate (R01512, EC 2.7.2.3). Catalysed by phosphoglycerate kinase: pgk (CF168_04035).
Step 3: 3-Phospho-D-glyceroyl phosphate => D-Glyceraldehyde 3-phosphate. D-Glyceraldehyde 3-phosphate + Orthophosphate + NAD+ <=> 3-Phospho-D-glyceroyl phosphate + NADH + H+ (R01061, EC 1.2.1.12). Catalysed by glyceraldehyde 3-phosphate dehydrogenase (phosphorylating): gap (CF168_10120), gap (CF168_10130).
Step 4: D-Glyceraldehyde 3-phosphate <=> Glycerone phosphate (R01015, EC 5.3.1.1). Catalysed by triosephosphate isomerase (TIM): CF168_15620.
Step 5: D-Glyceraldehyde 3-phosphate + Glycerone phosphate => D-Fructose 1,6-bisphosphate. D-Fructose 1,6-bisphosphate <=> Glycerone phosphate + D-Glyceraldehyde 3-phosphate (R01068, EC 4.1.2.13). Catalysed by fructose-bisphosphate aldolase, class II: CF168_04040.
Step 6: D-Fructose 1,6-bisphosphate => D-Fructose 6-phosphate. D-Fructose 1,6-bisphosphate + H2O <=> D-Fructose 6-phosphate + Orthophosphate (R00762, EC 3.1.3.11). Catalysed by fructose-1,6-bisphosphatase I: CF168_17560.
Step 7: D-Fructose 6-phosphate + D-Glyceraldehyde 3-phosphate <=> D-Erythrose 4-phosphate + D-Xylulose 5-phosphate (R01067, EC 2.2.1.1). Catalysed by transketolase: tkt (CF168_04025).
Step 8: D-Erythrose 4-phosphate + Glycerone phosphate => Sedoheptulose 1,7-bisphosphate. Sedoheptulose 1,7-bisphosphate <=> Glycerone phosphate + D-Erythrose 4-phosphate (R01829, EC 4.1.2.13). Catalysed by fructose-bisphosphate aldolase, class II: CF168_04040.
Step 9: From the product of step 7: D-Erythrose 4-phosphate + D-Fructose 6-phosphate => Sedoheptulose 7-phosphate + D-Glyceraldehyde 3-phosphate. Sedoheptulose 7-phosphate + D-Glyceraldehyde 3-phosphate <=> D-Erythrose 4-phosphate + D-Fructose 6-phosphate (R08575, EC 2.2.1.2). Catalysed by transaldolase: tal (CF168_05110).
Step 10: From the product of step 8: Sedoheptulose 1,7-bisphosphate => Sedoheptulose 7-phosphate. Reaction R01845. No gene is listed for this step.
Step 11: Sedoheptulose 7-phosphate + D-Glyceraldehyde 3-phosphate <=> D-Ribose 5-phosphate + D-Xylulose 5-phosphate (R01641, EC 2.2.1.1). Catalysed by transketolase: tkt.
Step 12: D-Ribose 5-phosphate <=> D-Ribulose 5-phosphate (R01056, EC 5.3.1.6). Catalysed by ribose 5-phosphate isomerase A: CF168_15900.
Step 13: From the product of step 11: D-Xylulose 5-phosphate => D-Ribulose 5-phosphate. D-Ribulose 5-phosphate <=> D-Xylulose 5-phosphate (R01529, EC 5.1.3.1). Catalysed by ribulose-phosphate 3-epimerase: CF168_01370.
Step 14: D-Ribulose 5-phosphate => D-Ribulose 1,5-bisphosphate. ATP + D-Ribulose 5-phosphate <=> ADP + D-Ribulose 1,5-bisphosphate (R01523, EC 2.7.1.19). Catalysed by phosphoribulokinase: CF168_03805.

## Further reactions
Oxaloacetate => Phosphoenolpyruvate. ATP + Oxaloacetate <=> ADP + Phosphoenolpyruvate + CO2 (R00341, EC 4.1.1.49). Catalysed by phosphoenolpyruvate carboxykinase (ATP): CF168_00780.
(S)-Malate <=> Pyruvate + CO2. (S)-Malate + NADP+ <=> Pyruvate + CO2 + NADPH + H+ (R00216, EC 1.1.1.40). Catalysed by malate dehydrogenase (oxaloacetate-decarboxylating)(NADP+): CF168_02450.

## Modules complete in this genome
CAM (Crassulacean acid metabolism), dark (M00168)
